A KEGG organism pathway
Organism: Corynebacterium kalinowskii (Prokaryotes > Bacteria > Actinomycetota > Corynebacterium)
The steps and any description are KEGG's general ones. This genome's genes are matched to them by orthology.

Genes:
  xthA (CKALI_01610): Exodeoxyribonuclease III [K01142; EC 3.1.11.2]
  exoA (CKALI_09540): Exodeoxyribonuclease [K01142; EC 3.1.11.2]
  tag (CKALI_00785): DNA-3-methyladenine glycosylase 1 [K01246; EC 3.2.2.20]
  ligA (CKALI_04715): DNA ligase [K01972; EC 6.5.1.2]
  polA (CKALI_05030): DNA polymerase I [K02335; EC 2.7.7.7]
  mutY (CKALI_01875): A\/G-specific adenine glycosylase [K03575; EC 3.2.2.31]
  ung (CKALI_04965): Uracil-DNA glycosylase [K03648; EC 3.2.2.27]
  CKALI_11155: 3-methyladenine DNA glycosylase [K03652; EC 3.2.2.21]
  nei1 (CKALI_08580): Endonuclease 8 1 [K05522; EC 3.2.2.-, 4.2.99.18]
  fpg1 (CKALI_07275): Formamidopyrimidine-DNA glycosylase 1 [K10563; EC 3.2.2.23, 4.2.99.18]
  nei2 (CKALI_11820): Endonuclease 8 1 [K10563; EC 3.2.2.23, 4.2.99.18]
  pdg (CKALI_10840): Ultraviolet N-glycosylase\/AP lyase [K10773; EC 3.2.2.-, 4.2.99.18]

Name of this pathway: Base excision repair - Corynebacterium kalinowskii
KEGG pathway ckw03410
Class: Genetic Information Processing > Replication and repair
